Pyridoxal 5'-phosphate salvage in Exophiala xenobiotica

Class: Cofactor metabolism. Proteins placed by automatic annotation (unreviewed entries).

Other members. Genes: PV05_00939 (A0A0D2F1B3)
